Organism: Streptomyces clavuligerus. Proteins placed by automatic annotation (unreviewed entries).

Sub-pathway: L-glutamate 5-semialdehyde from L-glutamate
Step 1 of 2: glutamate 5-kinase (EC 2.7.2.11). Genes: proB (SCLAV_1758, E2Q3L2)
  L-glutamate + ATP = L-glutamyl 5-phosphate + ADP [RHEA:14877]

Sub-pathway: L-proline from L-glutamate 5-semialdehyde
Step 1 of 1: pyrroline-5-carboxylate reductase (EC 1.5.1.2). Genes: proC (SCLAV_2360, E2Q7M7)
  L-proline + NAD(+) = (S)-1-pyrroline-5-carboxylate + NADH + 2 H(+) [RHEA:14105]
  L-proline + NADP(+) = (S)-1-pyrroline-5-carboxylate + NADPH + 2 H(+) [RHEA:14109]

Not placed at a step:
Other members. Genes: SCLAV_3756 (E2Q3B3)

Pathway: L-proline biosynthesis (amino-acid biosynthesis) in Streptomyces clavuligerus.
